A KEGG organism pathway
Organism: Rubrobacter radiotolerans (Prokaryotes > Bacteria > Actinomycetota > Rubrobacter)
Projected from a reference pathway through KEGG orthologs, so not all of it need apply to this organism.

[Genes]
  RradSPS_0158: mutS1: DNA mismatch repair protein MutS [K03555]
  RradSPS_0036: mutl: DNA mismatch repair protein MutL [K03572]
  RradSPS_0159: mutl: DNA mismatch repair protein MutL [K03572]
  RradSPS_0714: pcrA: ATP-dependent DNA helicase PcrA [K03657; EC 5.6.2.4]
  RradSPS_2545: UvrD-like helicase C-terminal domain [K03657; EC 5.6.2.4]
  RradSPS_0780: Single-stranded DNA-specific exonuclease [K07462; EC 3.1.-.-]
  RradSPS_0055: ssb: single-stranded DNA-binding protein [K03111]
  RradSPS_1055: polc: DNA polymerase III, alpha subunit [K02337; EC 2.7.7.7]
  RradSPS_0002: dnan: DNA polymerase III, beta subunit [K02338; EC 2.7.7.7]
  RradSPS_0464: DNA polymerase III, subunit gamma and tau [K02343; EC 2.7.7.7]
  RradSPS_1525: holA: DNA polymerase III, delta subunit [K02340; EC 2.7.7.7]
  RradSPS_1740: ATPase involved in DNA replication [K02341; EC 2.7.7.7]
  RradSPS_0254: dnaq: exonuclease, DNA polymerase III, epsilon subunit family [K02342; EC 2.7.7.7]
  RradSPS_0101: dnlj: DNA ligase, NAD-dependent [K01972; EC 6.5.1.2]

The pathway described above: Mismatch repair - Rubrobacter radiotolerans
KEGG pathway rrd03430
Class: Genetic Information Processing > Replication and repair
